Secondary metabolism > phenolics > flavonoid biosynthesis > flavonols
Arabidopsis thaliana, MapMan bin assignment (PLAZA 5.0)

Identifier: 9.2.2.6
Parent bin: Secondary metabolism > phenolics > flavonoid biosynthesis
Child terms with annotated genes: Secondary metabolism > phenolics > flavonoid biosynthesis > flavonols > flavonol synthase (6)

Secondary metabolism > phenolics > flavonoid biosynthesis > flavonols > flavonol synthase (6):
- FLS1 (flavonol synthase 1)
- FLS2
- FLS3 (flavonol synthase 3)
- FLS4 (flavonol synthase 4)
- FLS5 (flavonol synthase 5)
- FLS6 (flavonol synthase 6)
